Redox homeostasis > glutathione-based redox regulation > glutathione S-transferase activities > class TCHQD glutathione S-transferase
Eucalyptus grandis, MapMan bin assignment (PLAZA 5.0)

Identifier: 10.3.3.6
Parent bin: Redox homeostasis > glutathione-based redox regulation > glutathione S-transferase activities

Genes assigned to this bin (7):
Eucgr.B02072, LOC104414183, LOC104421947, LOC104435842, LOC104444072, LOC104457206, LOC104457348
